# POTEF
Organism: Homo sapiens
Evidence: text mining, prediction, high-throughput screens or automatic expansion of pathway diagrams; not curated as such by hand
Identifier: A5A3E0
Protein name: POTE ankyrin domain family member F

Text-mined or predicted regulation:
1. Transcription factors without a cited paper, each regulates transcription of POTEF: E2F1, FOXA1, GATA3, TFAP2C [PAZAR, DoRothEA confidence D]

Intercellular roles and location: ecm, extracellular, intracellular, transmembrane